2,3-Dihydroxybenzoate Biosynthesis (SMP0364884, PW370740)

Organism: Tatumella ptyseos ATCC 33301
Category: Metabolite Pathway / Metabolic
Propagated by homology from SMP0000774

Description
2,3-Dihydroxybenzoate, also known as 2-pyrochatechuic acid or hypogallic acid, is a phenol compound found in bacteria that can be a component of siderophores. These are compounds that strongly bind iron molecules and allow them to be taken up and used by the bacteria in cases of iron scarcity. An example of a siderophore in E. coli is enterobactin, which can be produced from 2,3-dihydroxybenzoate as part of the enterobactin biosynthesis pathway. In this pathway, chorismate, which is the product of the chorismate biosynthesis pathway, is converted to isochorismate in a reaction catalyzed by isochorismate synthase. Following this, a water molecule is added to isochorismate by isochorismatase, which then removes a pyruvic acid molecule as a byproduct, and forms (2S, 3S)-2,3-dihydroxy-2,3-dihydrobenzoate. Finally, 2,3-dihydro-2,3-dihydroxybenzoate dehydrogenase catalyzes the dehydrogenation of (2S, 3S)-2,3-dihydroxy-2,3-dihydrobenzoate into 2-pyrocatechuric acid (2,3-dihydroxybenzoate), using NAD as a cofactor. 2-Pyrocatechuric acid can then be used as a part of the enterobactin biosynthesis pathway, or it can be converted to 2-carboxymuconate by blue copper oxidase cueO.

Proteins
2,3-dihydro-2,3-dihydroxybenzoate dehydrogenase; Isochorismatase; Isochorismate synthase

Genes in the diagram
sufI, entA, entB, entC

Compounds and other labels in the diagram
(2S,3S)-2,3-dihydroxy-2,3-dihydrobenzoate; 2-Carboxymuconate; 2-Pyrocatechuic acid; Chorismate; Hydrogen Ion; isochorismate; NAD; NADH; Oxygen; Protein; Pyruvic acid; Water

Reactions among these elements
1. Chorismate => isochorismate; catalyst: Isochorismate synthase
2. Water + isochorismate => Pyruvic acid + (2S,3S)-2,3-dihydroxy-2,3-dihydrobenzoate; catalyst: isochorismatase
3. (2S,3S)-2,3-dihydroxy-2,3-dihydrobenzoate + NAD => 2-Pyrocatechuic acid + NADH + Hydrogen Ion; catalyst: 2,3-dihydro-2,3-dihydroxybenzoate dehydrogenase